Solute transport > channels > MCU calcium uniporter complex > channel component MCU
Marchantia polymorpha, MapMan bin assignment (PLAZA 5.0)

Identifier: 24.3.15.1
Parent bin: Solute transport > channels > MCU calcium uniporter complex

Genes assigned to this bin (1):
- Mapoly0135s0027
